N(7)-methylguanine-tRNA biosynthesis in Mycobacterium bohemicum

Class: tRNA modification. Proteins placed by automatic annotation (unreviewed entries).

Member: tRNA (guanine(46)-N(7))-methyltransferase (EC 2.1.1.33). Genes: trmB (AWB93_01040, A0A1X1REL9)
  guanosine(46) in tRNA + S-adenosyl-L-methionine = N(7)-methylguanosine(46) in tRNA + S-adenosyl-L-homocysteine [RHEA:42708]
